Organism: Carica papaya
Source: MapMan bin assignment (PLAZA 5.0)

Genes assigned to this bin (1):
- Cpa.g.sc3.2

MapMan bin: Vesicle trafficking > ER export trafficking > vesicle tethering > TRAPP-I tethering complex > component TRAPPC1/BET5
Identifier: 22.1.3.1.1
Parent bin: Vesicle trafficking > ER export trafficking > vesicle tethering > TRAPP-I tethering complex
